4-hydroxyphenylacetate degradation in Kingella kingae ATCC 23330

Class: Aromatic compound metabolism. Proteins placed by automatic annotation (unreviewed entries).

Other members. Genes: hpaC (HMPREF0476_2083, F5SA50)
